Gluconeogenesis in Brucella gallinifaecis

Class: Carbohydrate biosynthesis. Proteins placed by automatic annotation (unreviewed entries).

Member: glucose-6-phosphate isomerase (EC 5.3.1.9). Genes: pgi (FHY56_06420, A0A502BRI2)
  alpha-D-glucose 6-phosphate = beta-D-fructose 6-phosphate [RHEA:11816]
Member: triose-phosphate isomerase (EC 5.3.1.1). Genes: tpiA (FHY56_07480, A0A502BRJ1), FHY56_01585 (A0A502BTM3)
  D-glyceraldehyde 3-phosphate = dihydroxyacetone phosphate [RHEA:18585]
Member: phosphoenolpyruvate carboxykinase (ATP) (EC 4.1.1.49). Genes: pckA (FHY56_15635, A0A502BKN9)
  oxaloacetate + ATP = phosphoenolpyruvate + ADP + CO2 [RHEA:18617]
Member: pyruvate carboxylase (EC 6.4.1.1). Genes: pyc (FHY56_11625, A0A502BNV2)
  hydrogencarbonate + pyruvate + ATP = oxaloacetate + ADP + phosphate + H(+) [RHEA:20844]
